A KEGG organism pathway
Organism: Hippoglossus stenolepis (Pacific halibut) (Eukaryotes > Animals > Fishes > other Teleostei)
Genes are placed on KEGG's reference pathway by orthology. The organism may not use every step.

Reaction sequence 1
(1) Pyruvate + Thiamin diphosphate => 2-(alpha-Hydroxyethyl)thiamine diphosphate. Pyruvate + Thiamin diphosphate <=> 2-(alpha-Hydroxyethyl)thiamine diphosphate + CO2 (R00014, EC 1.2.4.1). Catalysed by pyruvate dehydrogenase E1 component subunit alpha: pdha1b (118098335), pdha1a (118122033); pyruvate dehydrogenase E1 component subunit beta: pdhb (118105165).
(2) 2-(alpha-Hydroxyethyl)thiamine diphosphate + Enzyme N6-(lipoyl)lysine <=> [Dihydrolipoyllysine-residue acetyltransferase] S-acetyldihydrolipoyllysine + Thiamin diphosphate (R03270, EC 1.2.4.1). Catalysed by pyruvate dehydrogenase E1 component subunit alpha: pdha1b, pdha1a; pyruvate dehydrogenase E1 component subunit beta: pdhb.
(3) [Dihydrolipoyllysine-residue acetyltransferase] S-acetyldihydrolipoyllysine => Acetyl-CoA + Enzyme N6-(dihydrolipoyl)lysine. Acetyl-CoA + Enzyme N6-(dihydrolipoyl)lysine <=> CoA + [Dihydrolipoyllysine-residue acetyltransferase] S-acetyldihydrolipoyllysine (R02569, EC 2.3.1.12). Catalysed by pyruvate dehydrogenase E2 component (dihydrolipoyllysine-residue acetyltransferase): dlat (118121971).
- Alternative to steps 1-3: Pyruvate => Acetyl-CoA. Pyruvate + CoA + NAD+ <=> Acetyl-CoA + CO2 + NADH + H+ (R00209, EC 1.2.1.104). Catalysed by pyruvate dehydrogenase E1 component subunit alpha: pdha1b, pdha1a; pyruvate dehydrogenase E1 component subunit beta: pdhb; dihydrolipoyl dehydrogenase: dldh (118109657); pyruvate dehydrogenase E2 component (dihydrolipoyllysine-residue acetyltransferase): dlat.
(4) Enzyme N6-(dihydrolipoyl)lysine <=> Enzyme N6-(lipoyl)lysine. Enzyme N6-(dihydrolipoyl)lysine + NAD+ <=> Enzyme N6-(lipoyl)lysine + NADH + H+ (R07618, EC 1.8.1.4). Catalysed by dihydrolipoyl dehydrogenase: dldh.

Reaction sequence 2
(1) Glycine + Lipoylprotein <=> [Protein]-S8-aminomethyldihydrolipoyllysine + CO2 (R03425, EC 1.4.4.2). Catalysed by glycine cleavage system P protein (glycine dehydrogenase): gldc (124852410).
(2) [Protein]-S8-aminomethyldihydrolipoyllysine + Tetrahydrofolate <=> Dihydrolipoylprotein + 5,10-Methylenetetrahydrofolate + Ammonia (R04125, EC 2.1.2.10). Catalysed by glycine cleavage system T protein (aminomethyltransferase): amt (118111633).
(3) Dihydrolipoylprotein <=> Lipoylprotein. Dihydrolipoylprotein + NAD+ <=> Lipoylprotein + NADH + H+ (R03815, EC 1.8.1.4). Catalysed by dihydrolipoyl dehydrogenase: dldh.
(4) From the substrate of step 2: Glycine + Tetrahydrofolate => Ammonia + 5,10-Methylenetetrahydrofolate. Glycine + Tetrahydrofolate + NAD+ <=> 5,10-Methylenetetrahydrofolate + Ammonia + CO2 + NADH + H+ (R01221, EC 1.4.1.27). Catalysed by glycine cleavage system P protein (glycine dehydrogenase): gldc; dihydrolipoyl dehydrogenase: dldh; glycine cleavage system T protein (aminomethyltransferase): amt; glycine cleavage system H protein: 118109505, gcshb (118114159).

Reaction sequence 3
(1) Octanoyl-[acp] => [Glycine cleavage system H]-N6-octanoyl-L-lysine. Octanoyl-[acp] + Glycine cleavage system H <=> [Glycine cleavage system H]-N6-octanoyl-L-lysine + Acyl-carrier protein (R12428, EC 2.3.1.181). Catalysed by lipoyl(octanoyl) transferase 2: lipt2 (118106017).
(2) [Glycine cleavage system H]-N6-octanoyl-L-lysine => Dihydrolipoylprotein. [Glycine cleavage system H]-N6-octanoyl-L-lysine + [Fe-S] cluster scaffold protein carrying a [4Fe-4S]2+ cluster + 2 S-Adenosyl-L-methionine + 2 Reduced [2Fe-2S] ferredoxin + 8 H+ <=> Dihydrolipoylprotein + [Fe-S] cluster scaffold protein + 2 Hydrogen sulfide + 4 Fe2+ + 2 L-Methionine + 2 5'-Deoxyadenosine + 2 Oxidized [2Fe-2S] ferredoxin (R12424, EC 2.8.1.8). Catalysed by lipoyl synthase: lias (118118838).
(3) Dihydrolipoylprotein => Enzyme N6-(dihydrolipoyl)lysine. Dihydrolipoylprotein + Lipoyl-carrier protein E2 <=> Glycine cleavage system H + Enzyme N6-(dihydrolipoyl)lysine (R12432, EC 2.3.1.204). Catalysed by lipoyltransferase 1: lipt1 (118103638).

Reaction sequence 4
(1) Octanoyl-[acp] => [Lipoyl-carrier protein E2]-N6-octanoyl-L-lysine. Octanoyl-[acp] + Lipoyl-carrier protein E2 <=> [Lipoyl-carrier protein E2]-N6-octanoyl-L-lysine + Acyl-carrier protein (R12427, EC 2.3.1.181). Catalysed by lipoyltransferase 1: lipt1.
(2) [Lipoyl-carrier protein E2]-N6-octanoyl-L-lysine => Enzyme N6-(dihydrolipoyl)lysine. [Lipoyl-carrier protein E2]-N6-octanoyl-L-lysine + [Fe-S] cluster scaffold protein carrying a [4Fe-4S]2+ cluster + 2 S-Adenosyl-L-methionine + 2 Reduced [2Fe-2S] ferredoxin + 8 H+ <=> Enzyme N6-(dihydrolipoyl)lysine + [Fe-S] cluster scaffold protein + 2 Hydrogen sulfide + 4 Fe2+ + 2 L-Methionine + 2 5'-Deoxyadenosine + 2 Oxidized [2Fe-2S] ferredoxin (R12423, EC 2.8.1.8). Catalysed by lipoyl synthase: lias.
(3) From the substrate of step 1: Octanoyl-[acp] => [Glycine cleavage system H]-N6-octanoyl-L-lysine. Reaction R12428 (lipt2), as in step 1 of reaction sequence 3.
(4) [Glycine cleavage system H]-N6-octanoyl-L-lysine => Dihydrolipoylprotein. Reaction R12424 (lias), as in step 2 of reaction sequence 3.

Further reactions
- Links Enzyme N6-(dihydrolipoyl)lysine + 2-Methylpropanoyl-CoA and [Dihydrolipoyllysine-residue (2-methylpropanoyl)transferase] S-(2-methylpropanoyl)dihydrolipoyllysine. 2-Methylpropanoyl-CoA + Enzyme N6-(dihydrolipoyl)lysine <=> CoA + [Dihydrolipoyllysine-residue (2-methylpropanoyl)transferase] S-(2-methylpropanoyl)dihydrolipoyllysine (R02662, EC 2.3.1.168). Catalysed by 2-oxoisovalerate dehydrogenase E2 component (dihydrolipoyl transacylase): dbt (118121353).
- Links Enzyme N6-(dihydrolipoyl)lysine + (S)-2-Methylbutanoyl-CoA and [Dihydrolipoyllysine-residue (2-methylpropanoyl)transferase] S-(2-methylbutanoyl)dihydrolipoyllysine. (S)-2-Methylbutanoyl-CoA + Enzyme N6-(dihydrolipoyl)lysine <=> CoA + [Dihydrolipoyllysine-residue (2-methylpropanoyl)transferase] S-(2-methylbutanoyl)dihydrolipoyllysine (R03174, EC 2.3.1.168). Catalysed by 2-oxoisovalerate dehydrogenase E2 component (dihydrolipoyl transacylase): dbt.
- Links Enzyme N6-(dihydrolipoyl)lysine + 3-Methylbutanoyl-CoA and [Dihydrolipoyllysine-residue (2-methylpropanoyl)transferase] S-(3-methylbutanoyl)dihydrolipoyllysine. 3-Methylbutanoyl-CoA + Enzyme N6-(dihydrolipoyl)lysine <=> CoA + [Dihydrolipoyllysine-residue (2-methylpropanoyl)transferase] S-(3-methylbutanoyl)dihydrolipoyllysine (R04097, EC 2.3.1.168). Catalysed by 2-oxoisovalerate dehydrogenase E2 component (dihydrolipoyl transacylase): dbt.
- 2-Oxoglutarate + Thiamin diphosphate => 3-Carboxy-1-hydroxypropyl-ThPP. 2-Oxoglutarate + Thiamin diphosphate <=> 3-Carboxy-1-hydroxypropyl-ThPP + CO2 (R00621, EC 1.2.4.2). Catalysed by 2-oxoglutarate dehydrogenase E1 component: ogdhb (118098180), ogdha (118114673), ogdhl (118118872).
- 3-Carboxy-1-hydroxypropyl-ThPP + Enzyme N6-(lipoyl)lysine <=> [Dihydrolipoyllysine-residue succinyltransferase] S-succinyldihydrolipoyllysine + Thiamin diphosphate (R03316, EC 1.2.4.2). Catalysed by 2-oxoglutarate dehydrogenase E1 component: ogdhb, ogdha, ogdhl.
- Links Thiamin diphosphate + 3-Methyl-2-oxobutanoic acid and 2-Methyl-1-hydroxypropyl-ThPP. 3-Methyl-2-oxobutanoic acid + Thiamin diphosphate <=> 2-Methyl-1-hydroxypropyl-ThPP + CO2 (R07599, EC 1.2.4.4). Catalysed by 2-oxoisovalerate dehydrogenase E1 component subunit alpha: bckdha (118106121); 2-oxoisovalerate dehydrogenase E1 component subunit beta: bckdhb (118113547).
- Links 2-Methyl-1-hydroxypropyl-ThPP + Enzyme N6-(lipoyl)lysine and Thiamin diphosphate + [Dihydrolipoyllysine-residue (2-methylpropanoyl)transferase] S-(2-methylpropanoyl)dihydrolipoyllysine. 2-Methyl-1-hydroxypropyl-ThPP + Enzyme N6-(lipoyl)lysine <=> [Dihydrolipoyllysine-residue (2-methylpropanoyl)transferase] S-(2-methylpropanoyl)dihydrolipoyllysine + Thiamin diphosphate (R07600, EC 1.2.4.4). Catalysed by 2-oxoisovalerate dehydrogenase E1 component subunit alpha: bckdha; 2-oxoisovalerate dehydrogenase E1 component subunit beta: bckdhb.
- Links Thiamin diphosphate + 4-Methyl-2-oxopentanoate and 3-Methyl-1-hydroxybutyl-ThPP. 4-Methyl-2-oxopentanoate + Thiamin diphosphate <=> 3-Methyl-1-hydroxybutyl-ThPP + CO2 (R07601, EC 1.2.4.4). Catalysed by 2-oxoisovalerate dehydrogenase E1 component subunit alpha: bckdha; 2-oxoisovalerate dehydrogenase E1 component subunit beta: bckdhb.
- Links 3-Methyl-1-hydroxybutyl-ThPP + Enzyme N6-(lipoyl)lysine and Thiamin diphosphate + [Dihydrolipoyllysine-residue (2-methylpropanoyl)transferase] S-(3-methylbutanoyl)dihydrolipoyllysine. 3-Methyl-1-hydroxybutyl-ThPP + Enzyme N6-(lipoyl)lysine <=> [Dihydrolipoyllysine-residue (2-methylpropanoyl)transferase] S-(3-methylbutanoyl)dihydrolipoyllysine + Thiamin diphosphate (R07602, EC 1.2.4.4). Catalysed by 2-oxoisovalerate dehydrogenase E1 component subunit alpha: bckdha; 2-oxoisovalerate dehydrogenase E1 component subunit beta: bckdhb.
- Links Thiamin diphosphate + (S)-3-Methyl-2-oxopentanoic acid and 2-Methyl-1-hydroxybutyl-ThPP. (S)-3-Methyl-2-oxopentanoic acid + Thiamin diphosphate <=> 2-Methyl-1-hydroxybutyl-ThPP + CO2 (R07603, EC 1.2.4.4). Catalysed by 2-oxoisovalerate dehydrogenase E1 component subunit alpha: bckdha; 2-oxoisovalerate dehydrogenase E1 component subunit beta: bckdhb.
- Links 2-Methyl-1-hydroxybutyl-ThPP + Enzyme N6-(lipoyl)lysine and Thiamin diphosphate + [Dihydrolipoyllysine-residue (2-methylpropanoyl)transferase] S-(2-methylbutanoyl)dihydrolipoyllysine. 2-Methyl-1-hydroxybutyl-ThPP + Enzyme N6-(lipoyl)lysine <=> [Dihydrolipoyllysine-residue (2-methylpropanoyl)transferase] S-(2-methylbutanoyl)dihydrolipoyllysine + Thiamin diphosphate (R07604, EC 1.2.4.4). Catalysed by 2-oxoisovalerate dehydrogenase E1 component subunit alpha: bckdha; 2-oxoisovalerate dehydrogenase E1 component subunit beta: bckdhb.
- Thiamin diphosphate + 2-Oxoadipate => 4-Carboxy-1-hydroxybutyryl-ThPP. 2-Oxoadipate + Thiamin diphosphate <=> 4-Carboxy-1-hydroxybutyryl-ThPP + CO2 (R13166, EC 1.2.4.-). Catalysed by 2-oxoadipate dehydrogenase E1 component: dhtkd1 (118109529).
- 4-Carboxy-1-hydroxybutyryl-ThPP + Enzyme N6-(lipoyl)lysine <=> [Dihydrolipoyllysine-residue succinyltransferase] S-glutaryldihydrolipoyllysine + Thiamin diphosphate (R13167, EC 1.2.4.-). Catalysed by 2-oxoadipate dehydrogenase E1 component: dhtkd1.
- [Dihydrolipoyllysine-residue succinyltransferase] S-glutaryldihydrolipoyllysine => Enzyme N6-(dihydrolipoyl)lysine + Glutaryl-CoA. Glutaryl-CoA + Enzyme N6-(dihydrolipoyl)lysine <=> CoA + [Dihydrolipoyllysine-residue succinyltransferase] S-glutaryldihydrolipoyllysine (R02571, EC 2.3.1.61). Catalysed by 2-oxoglutarate dehydrogenase E2 component (dihydrolipoamide succinyltransferase): 118099223, dlst (118116580).
- [Dihydrolipoyllysine-residue succinyltransferase] S-succinyldihydrolipoyllysine => Succinyl-CoA + Enzyme N6-(dihydrolipoyl)lysine. Succinyl-CoA + Enzyme N6-(dihydrolipoyl)lysine <=> CoA + [Dihydrolipoyllysine-residue succinyltransferase] S-succinyldihydrolipoyllysine (R02570, EC 2.3.1.61). Catalysed by 2-oxoglutarate dehydrogenase E2 component (dihydrolipoamide succinyltransferase): 118099223, dlst.
- Lipoyl-AMP => Enzyme N6-(lipoyl)lysine. Lipoyl-AMP + Lipoyl-carrier protein E2 <=> Enzyme N6-(lipoyl)lysine + AMP (R12450). Catalysed by lipoyltransferase 1: lipt1.

Name of this pathway: Lipoic acid metabolism - Hippoglossus stenolepis (Pacific halibut)
KEGG pathway hsp00785
Class: Metabolism > Metabolism of cofactors and vitamins

Modules complete in this genome
- Glycine cleavage system (M00621)
- Pyruvate oxidation, pyruvate => acetyl-CoA (M00307)
- Lipoic acid biosynthesis, eukaryotes, octanoyl-ACP => dihydrolipoyl-H (M00882)
- Lipoic acid biosynthesis, animals and bacteria, octanoyl-ACP => dihydrolipoyl-H => dihydrolipoyl-E2 (M00883)
